Nucleotide excision repair - Sylvia atricapilla (blackcap)
KEGG pathway sati03420
Organism: Sylvia atricapilla (blackcap) (Eukaryotes > Animals > Birds > Passeriformes)
Genes are placed on KEGG's reference pathway by orthology. The organism may not use every step.
Only part of this genome's gene assignments is listed here.
Class: Genetic Information Processing > Replication and repair

Nucleotide excision repair (NER) is a mechanism to recognize and repair bulky DNA damage caused by compounds, environmental carcinogens, and exposure to UV-light. In humans hereditary defects in the NER pathway are linked to at least three diseases: xeroderma pigmentosum (XP), Cockayne syndrome (CS), and trichothiodystrophy (TTD). The repair of damaged DNA involves at least 30 polypeptides within two different sub-pathways of NER known as transcription-coupled repair (TCR-NER) and global genome repair (GGR-NER). TCR refers to the expedited repair of lesions located in the actively transcribed strand of genes by RNA polymerase II (RNAP II). In GGR-NER the first step of damage recognition involves XPC-hHR23B complex together with XPE complex (in prokaryotes, uvrAB complex). The following steps of GGR-NER and TCR-NER are similar.

Genes:
CDK7 (136373512): cyclin-dependent kinase 7 [K02202; EC 2.7.11.22, 2.7.11.23]
POLE (136368742): DNA polymerase epsilon subunit 1 [K02324; EC 2.7.7.7]
POLE2 (136362698): DNA polymerase epsilon subunit 2 [K02325; EC 2.7.7.7]
POLE3 (136369622): DNA polymerase epsilon subunit 3 [K02326; EC 2.7.7.7]
POLD2 (136372456): DNA polymerase delta subunit 2 [K02328]
POLR2L (136362447): DNA-directed RNA polymerases I, II, and III subunit RPABC5 [K03007]
POLR2J (136370027): DNA-directed RNA polymerase II subunit RPB11 [K03008]
POLR2K (136370634): DNA-directed RNA polymerases I, II, and III subunit RPABC4 [K03009]
POLR2B (136360585): DNA-directed RNA polymerase II subunit RPB2 [K03010; EC 2.7.7.6]
POLR2C (136366508): DNA-directed RNA polymerase II subunit RPB3 [K03011]
POLR2D (136365526): DNA-directed RNA polymerase II subunit RPB4 [K03012]
POLR2E (136371892): DNA-directed RNA polymerases I, II, and III subunit RPABC1 [K03013]
POLR2F (136361857): DNA-directed RNA polymerases I, II, and III subunit RPABC2 [K03014]
POLR2H (136365404): DNA-directed RNA polymerases I, II, and III subunit RPABC3 [K03016]
GTF2H1 (136362400): transcription initiation factor TFIIH subunit 1 [K03141]
GTF2H2 (136374415): transcription initiation factor TFIIH subunit 2 [K03142]
GTF2H3 (136369091): transcription initiation factor TFIIH subunit 3 [K03143]
POLD3 (136375308): DNA polymerase delta subunit 3 [K03504]
POLD4 (136362099): DNA polymerase delta subunit 4 [K03505]
136371772: DNA polymerase epsilon subunit 4 [K03506; EC 2.7.7.7]
RBX1 (136361865): E3 ubiquitin-protein ligase RBX1 [K03868; EC 2.3.2.32]
PCNA (136372631): proliferating cell nuclear antigen [K04802]
CCNH (136374558): cyclin H [K06634]
RPA1 (136370088): replication factor A1 [K07466]
DDB2 (136362518): DNA damage-binding protein 2 [K10140]
ERCC8 (136374521): DNA excision repair protein ERCC-8 [K10570]
CUL4A (136358002): cullin 4 [K10609]
136373312: cullin 4 [K10609]
CUL4B (136373531): cullin 4 [K10609]
DDB1 (136362124): DNA damage-binding protein 1 [K10610]
RPA2 (136371142): replication factor A2 [K10739]
RPA3 (136360619): replication factor A3 [K10740]
RFC1 (136360121): replication factor C subunit 1 [K10754]
RFC4 (136365398): replication factor C subunit 2/4 [K10755]
RFC2 (136369993): replication factor C subunit 2/4 [K10755]
XPC (136365920): xeroderma pigmentosum group C-complementing protein [K10838]
RAD23B (136374012): UV excision repair protein RAD23 homolog B [K10839]
136370455: centrin-2 [K10840]
ERCC6 (136364201): DNA excision repair protein ERCC-6 [K10841]
MNAT1 (136362793): CDK-activating kinase assembly factor MAT1 [K10842]
ERCC3 (136363631): DNA excision repair protein ERCC-3 [K10843; EC 5.6.2.4]
ERCC2 (136374918): DNA excision repair protein ERCC-2 [K10844; EC 5.6.2.3]
GTF2H5 (136359166): TFIIH basal transcription factor complex TTD-A subunit [K10845]
ERCC5 (136357877): DNA excision repair protein ERCC-5 [K10846]
XPA (136374214): DNA-repair protein complementing XP-A cells [K10847]
ERCC4 (136368178): DNA excision repair protein ERCC-4 [K10848; EC 3.1.-.-]
UVSSA (136360251): UV-stimulated scaffold protein A [K23720]
